Glycolysis in Williamsoniiplasma lucivorax

Class: Carbohydrate degradation. Proteins placed by automatic annotation (unreviewed entries).

Sub-pathway: D-glyceraldehyde 3-phosphate and glycerone phosphate from D-glucose
Step 2 of 4: glucose-6-phosphate isomerase (EC 5.3.1.9). Genes: pgi (ELUCI_v1c05230, A0A2S5RDN5)
  alpha-D-glucose 6-phosphate = beta-D-fructose 6-phosphate [RHEA:11816]
Step 3 of 4: 6-phosphofructokinase (EC 2.7.1.11). Genes: pfkA (ELUCI_v1c00150, A0A2S5REH0)
  beta-D-fructose 6-phosphate + ATP = beta-D-fructose 1,6-bisphosphate + ADP + H(+) [RHEA:16109]

Sub-pathway: D-glyceraldehyde 3-phosphate from glycerone phosphate
Step 1 of 1: triose-phosphate isomerase (EC 5.3.1.1). Genes: tpiA (ELUCI_v1c08810, A0A2S5R9U6)
  D-glyceraldehyde 3-phosphate = dihydroxyacetone phosphate [RHEA:18585]

Sub-pathway: pyruvate from D-glyceraldehyde 3-phosphate
Step 2 of 5: phosphoglycerate kinase (EC 2.7.2.3). Genes: pgk (ELUCI_v1c04400, A0A2S5RFN8)
  (2R)-3-phosphoglycerate + ATP = (2R)-3-phospho-glyceroyl phosphate + ADP [RHEA:14801]
Step 3 of 5: phosphoglycerate mutase (2,3-diphosphoglycerate-dependent) (EC 5.4.2.11); phosphoglycerate mutase (2,3-diphosphoglycerate-independent) (EC 5.4.2.12). Genes: gpm (ELUCI_v1c08790, A0A2S5R9U1)
  (2R)-2-phosphoglycerate = (2R)-3-phosphoglycerate [RHEA:15901]
Step 4 of 5: phosphopyruvate hydratase (EC 4.2.1.11). Genes: eno (ELUCI_v1c08390, A0A2S5RAI3)
  (2R)-2-phosphoglycerate = phosphoenolpyruvate + H2O [RHEA:10164]
Step 5 of 5: pyruvate kinase (EC 2.7.1.40). Genes: pyk (ELUCI_v1c00160, A0A2S5REJ7)
  pyruvate + ATP = phosphoenolpyruvate + ADP + H(+) [RHEA:18157]
